Protoheme biosynthesis in Phytopseudomonas argentinensis

Class: Porphyrin-containing compound metabolism. Proteins placed by automatic annotation (unreviewed entries).

Sub-pathway: protoheme from protoporphyrin-IX
Step 1 of 1: protoporphyrin ferrochelatase (EC 4.98.1.1); coproporphyrin ferrochelatase (EC 4.99.1.9). Genes: hemH (SAMN05216602_1810, A0A1I3JF30)
  heme b + 2 H(+) = protoporphyrin IX + Fe(2+) [RHEA:22584]
  Fe-coproporphyrin III + 2 H(+) = coproporphyrin III + Fe(2+) [RHEA:49572]

Not placed at a step:
Other members. Genes: SAMN05216602_2988 (A0A1I3LR79)
